L-histidine degradation into L-glutamate in Cryobacterium luteum

Class: Amino-acid degradation. Proteins placed by automatic annotation (unreviewed entries).

Sub-pathway: N-formimidoyl-L-glutamate from L-histidine
Step 1 of 3: histidine ammonia-lyase (EC 4.3.1.3). Genes: hutH (E3O10_14205, A0A5F0D1J8)
  L-histidine = trans-urocanate + NH4(+) [RHEA:21232]
Step 2 of 3: urocanate hydratase (EC 4.2.1.49). Genes: hutU (E3O10_03690, A0A5F0DCI5)
  4-imidazolone-5-propanoate = trans-urocanate + H2O [RHEA:13101]
Step 3 of 3: imidazolonepropionase (EC 3.5.2.7). Genes: hutI (E3O10_03680, A0A1H8FJ72)
  4-imidazolone-5-propanoate + H2O = N-formimidoyl-L-glutamate [RHEA:23660]
